Organism: Fibrella ES10-3-2-2, genome GCF_002108455.1 (Bacteroidota); 14 of 15 orthologous groups of one pathway present.

- NuoB, NADH:ubiquinone oxidoreductase 20 kD subunit (chain B) or related Fe-S oxidoreductase (COG0377; EC 7.1.1.2): A6C57_RS06255 (WP_085411280.1, 164 aa), A6C57_RS09075 (WP_085411815.1, 181 aa)
- NuoD, NADH:ubiquinone oxidoreductase 49 kD subunit (chain D) (COG0649; EC 7.1.1.2): A6C57_RS09065 (WP_085411813.1, 414 aa), A6C57_RS10250 (WP_085412031.1, 411 aa)
- NuoK, NADH:ubiquinone oxidoreductase subunit 11 or 4L (chain K) (COG0713; EC 7.1.1.2): A6C57_RS06005 (WP_085411234.1, 103 aa), A6C57_RS09220 (WP_085411840.1, 115 aa)
- NuoA, NADH:ubiquinone oxidoreductase subunit 3 (chain A) (COG0838; EC 7.1.1.2): A6C57_RS06245 (WP_085411278.1, 159 aa), A6C57_RS09080 (WP_085411816.1, 124 aa)
- NuoJ, NADH:ubiquinone oxidoreductase subunit 6 (chain J) (COG0839; EC 7.1.1.2): A6C57_RS06000 (WP_085411233.1, 176 aa), A6C57_RS09015 (WP_085411804.1, 185 aa)
- NuoC, NADH:ubiquinone oxidoreductase 27 kD subunit (chain C) (COG0852; EC 7.1.1.2): A6C57_RS09070 (WP_085411814.1, 166 aa), A6C57_RS11755 (WP_085412304.1, 163 aa)
- NuoH, NADH:ubiquinone oxidoreductase subunit 1 (chain H) (COG1005; EC 7.1.1.2): A6C57_RS09025 (WP_085411806.1, 385 aa), A6C57_RS12425 (WP_085412427.1, 361 aa)
- NuoN, NADH:ubiquinone oxidoreductase subunit 2 (chain N) (COG1007; EC 7.1.1.2): A6C57_RS09205 (WP_085411837.1, 477 aa), A6C57_RS14950 (WP_085412872.1, 501 aa)
- NuoM, NADH:ubiquinone oxidoreductase subunit 4 (chain M) (COG1008; EC 7.1.1.2): A6C57_RS05695 (WP_085411174.1, 563 aa), A6C57_RS09210 (WP_085411838.1, 490 aa)
- NuoL, Membrane H+-translocase/NADH:ubiquinone oxidoreductase subunit 5 (chain L)/Multisubunit Na+/H+ antiporter, MnhA subunit (COG1009; EC 7.1.1.2): A6C57_RS05690 (WP_085415005.1, 629 aa), A6C57_RS09215 (WP_085411839.1, 646 aa), A6C57_RS15540 (WP_085412985.1, 622 aa)
- NuoG, NADH dehydrogenase/NADH:ubiquinone oxidoreductase 75 kD subunit (chain G) (COG1034; EC 7.1.1.2): A6C57_RS09030 (WP_085411807.1, 358 aa)
- NuoI, Formate hydrogenlyase subunit 6/NADH:ubiquinone oxidoreductase 23 kD subunit (chain I) (COG1143; EC 7.1.1.2): A6C57_RS05995 (WP_085411232.1, 499 aa), A6C57_RS09020 (WP_085411805.1, 186 aa)
- NuoF, NADH:ubiquinone oxidoreductase, NADH-binding 51 kD subunit (chain F) (COG1894; EC 7.1.1.2): A6C57_RS09055 (WP_085411811.1, 446 aa)
- NuoE, NADH:ubiquinone oxidoreductase 24 kD subunit (chain E) (COG1905; EC 7.1.1.2): A6C57_RS09060 (WP_085411812.1, 166 aa)
Not found in this genome: NDUFA12 (COG3761)

Pathway or system: NADH dehydrogenase.
